MapMan bin: DNA damage response > nonhomologous end-joining (NHEJ) repair > LIG4-XRCC4 ligase complex > DNA ligase component LIG4
Species: Eucalyptus grandis
Database: MapMan bin assignment (PLAZA 5.0)
Identifier: 14.4.3.1
Parent bin: DNA damage response > nonhomologous end-joining (NHEJ) repair > LIG4-XRCC4 ligase complex

Genes assigned to this bin (1):
- LOC104435922 (DNA ligase 4)
